Organism: Chamaesiphon minutus PCC 6605. Proteins placed by automatic annotation (unreviewed entries).

Sub-pathway: (R)-lactate from methylglyoxal
Step 1 of 2: lactoylglutathione lyase (EC 4.4.1.5). Genes: Cha6605_4951 (K9UNV0)
  (R)-S-lactoylglutathione = methylglyoxal + glutathione [RHEA:19069]
Step 2 of 2: hydroxyacylglutathione hydrolase (EC 3.1.2.6). Genes: gloB (Cha6605_4500, K9UL97)
  an S-(2-hydroxyacyl)glutathione + H2O = a 2-hydroxy carboxylate + glutathione + H(+) [RHEA:21864]

Pathway: methylglyoxal degradation (secondary metabolite metabolism) in Chamaesiphon minutus PCC 6605.
